# Valine, leucine and isoleucine biosynthesis - Koleobacter methoxysyntrophicus
KEGG pathway kme00290
Organism: Koleobacter methoxysyntrophicus (Prokaryotes > Bacteria > Clostridia > Koleobacter)
Projected from a reference pathway through KEGG orthologs, so not all of it need apply to this organism.
Class: Metabolism > Amino acid metabolism

Valine/isoleucine biosynthesis, pyruvate => valine / 2-oxobutanoate => isoleucine (module M00019, complete in this genome)
1. Pyruvate => (S)-2-Acetolactate. (S)-2-Acetolactate + CO2 <=> 2 Pyruvate (R00226, EC 2.2.1.6). Catalysed by acetolactate synthase I/II/III large subunit: ilvB_1 (H0A61_00472), ilvB_2 (H0A61_02705), ilvB_3 (H0A61_02712); acetolactate synthase I/III small subunit: ilvH_1 (H0A61_00175), ilvH_2 (H0A61_02711).
2. (S)-2-Acetolactate <=> 3-Hydroxy-3-methyl-2-oxobutanoic acid (R05071, EC 1.1.1.86). Catalysed by ketol-acid reductoisomerase: ilvC (H0A61_02710).
3. 3-Hydroxy-3-methyl-2-oxobutanoic acid <=> (R)-2,3-Dihydroxy-3-methylbutanoate. (R)-2,3-Dihydroxy-3-methylbutanoate + NADP+ <=> 3-Hydroxy-3-methyl-2-oxobutanoic acid + NADPH + H+ (R04440, EC 1.1.1.86). Catalysed by ketol-acid reductoisomerase: ilvC.
Alternative to steps 2-3: (S)-2-Acetolactate => (R)-2,3-Dihydroxy-3-methylbutanoate. (R)-2,3-Dihydroxy-3-methylbutanoate + NADP+ <=> (S)-2-Acetolactate + NADPH + H+ (R04439, EC 1.1.1.86). Catalysed by ketol-acid reductoisomerase: ilvC.
4. (R)-2,3-Dihydroxy-3-methylbutanoate => 3-Methyl-2-oxobutanoic acid. (R)-2,3-Dihydroxy-3-methylbutanoate <=> 3-Methyl-2-oxobutanoic acid + H2O (R04441, EC 4.2.1.9). Catalysed by dihydroxy-acid dehydratase: ilvD (H0A61_00745).
5. 3-Methyl-2-oxobutanoic acid => L-Valine. L-Valine + 2-Oxoglutarate <=> 3-Methyl-2-oxobutanoic acid + L-Glutamate (R01214, EC 2.6.1.42). Catalysed by branched-chain amino acid aminotransferase: ilvE (H0A61_02704).
6. New starting compound: 2-Oxobutanoate => (S)-2-Aceto-2-hydroxybutanoate. Pyruvate + 2-Oxobutanoate <=> (S)-2-Aceto-2-hydroxybutanoate + CO2 (R08648, EC 2.2.1.6). Catalysed by acetolactate synthase I/II/III large subunit: ilvB_1, ilvB_2, ilvB_3; acetolactate synthase I/III small subunit: ilvH_1, ilvH_2.
7. (S)-2-Aceto-2-hydroxybutanoate <=> (R)-3-Hydroxy-3-methyl-2-oxopentanoate (R05069, EC 1.1.1.86). Catalysed by ketol-acid reductoisomerase: ilvC.
8. (R)-3-Hydroxy-3-methyl-2-oxopentanoate <=> (R)-2,3-Dihydroxy-3-methylpentanoate. (R)-2,3-Dihydroxy-3-methylpentanoate + NADP+ <=> (R)-3-Hydroxy-3-methyl-2-oxopentanoate + NADPH + H+ (R05068, EC 1.1.1.86). Catalysed by ketol-acid reductoisomerase: ilvC.
9. (R)-2,3-Dihydroxy-3-methylpentanoate => (S)-3-Methyl-2-oxopentanoic acid. (R)-2,3-Dihydroxy-3-methylpentanoate <=> (S)-3-Methyl-2-oxopentanoic acid + H2O (R05070, EC 4.2.1.9). Catalysed by dihydroxy-acid dehydratase: ilvD.
10. (S)-3-Methyl-2-oxopentanoic acid => L-Isoleucine. L-Isoleucine + 2-Oxoglutarate <=> (S)-3-Methyl-2-oxopentanoic acid + L-Glutamate (R02199, EC 2.6.1.42). Catalysed by branched-chain amino acid aminotransferase: ilvE.

Leucine biosynthesis, 2-oxoisovalerate => 2-oxoisocaproate (module M00432, complete in this genome)
1. 3-Methyl-2-oxobutanoic acid + Acetyl-CoA => alpha-Isopropylmalate. alpha-Isopropylmalate + CoA <=> Acetyl-CoA + 3-Methyl-2-oxobutanoic acid + H2O (R01213, EC 2.3.3.13). Catalysed by 2-isopropylmalate synthase: leuA (H0A61_02709).
2. alpha-Isopropylmalate <=> (2R,3S)-3-Isopropylmalate. alpha-Isopropylmalate <=> 2-Isopropylmaleate + H2O (R03968, EC 4.2.1.33). Catalysed by 3-isopropylmalate/(R)-2-methylmalate dehydratase large subunit: dmdA (H0A61_02708); 3-isopropylmalate/(R)-2-methylmalate dehydratase small subunit: dmdB (H0A61_02707). Then: (2R,3S)-3-Isopropylmalate <=> 2-Isopropylmaleate + H2O (R04001, EC 4.2.1.33). Catalysed by 3-isopropylmalate/(R)-2-methylmalate dehydratase large subunit: dmdA; 3-isopropylmalate/(R)-2-methylmalate dehydratase small subunit: dmdB.
3. (2R,3S)-3-Isopropylmalate => 4-Methyl-2-oxopentanoate. (2R,3S)-3-Isopropylmalate + NAD+ <=> (2S)-2-Isopropyl-3-oxosuccinate + NADH + H+ (R04426, EC 1.1.1.85). Catalysed by 3-isopropylmalate dehydrogenase: leuB (H0A61_02706). Then: 4-Methyl-2-oxopentanoate + CO2 <=> (2S)-2-Isopropyl-3-oxosuccinate (R01652). Non-enzymatic.

Isoleucine biosynthesis, pyruvate => 2-oxobutanoate (module M00535, partly present)
1. Pyruvate => (R)-2-Methylmalate. Reaction R07399. No gene is listed for this step.
2. (R)-2-Methylmalate => 2-Methylmaleate. (R)-2-Methylmalate <=> 2-Methylmaleate + H2O (R03896, EC 4.2.1.35). Catalysed by 3-isopropylmalate/(R)-2-methylmalate dehydratase large subunit: dmdA; 3-isopropylmalate/(R)-2-methylmalate dehydratase small subunit: dmdB.
3. 2-Methylmaleate => D-erythro-3-Methylmalate. 2-Methylmaleate + H2O <=> D-erythro-3-Methylmalate (R03898, EC 4.2.1.35). Catalysed by 3-isopropylmalate/(R)-2-methylmalate dehydratase large subunit: dmdA; 3-isopropylmalate/(R)-2-methylmalate dehydratase small subunit: dmdB.
4. D-erythro-3-Methylmalate => 2-Oxobutanoate. 2-Oxobutanoate + CO2 + NADH + H+ <=> D-erythro-3-Methylmalate + NAD+ (R00994, EC 1.1.1.85). Catalysed by 3-isopropylmalate dehydrogenase: leuB.

Further reactions
L-Threonine => 2-Oxobutanoate. L-Threonine <=> 2-Oxobutanoate + Ammonia (R00996, EC 4.3.1.19). Catalysed by threonine dehydratase: tdcB (H0A61_00849).
3-Methyl-2-oxobutanoic acid => L-Valine. L-Valine + H2O + NAD+ <=> 3-Methyl-2-oxobutanoic acid + Ammonia + NADH + H+ (R01434, EC 1.4.1.9). Catalysed by leucine dehydrogenase: ldh_1 (H0A61_02459), ldh_2 (H0A61_02772).
(S)-3-Methyl-2-oxopentanoic acid => L-Isoleucine. L-Isoleucine + NAD+ + H2O <=> (S)-3-Methyl-2-oxopentanoic acid + Ammonia + NADH + H+ (R02196, EC 1.4.1.9). Catalysed by leucine dehydrogenase: ldh_1, ldh_2.
L-Leucine <=> 4-Methyl-2-oxopentanoate. L-Leucine + H2O + NAD+ <=> 4-Methyl-2-oxopentanoate + Ammonia + NADH + H+ (R01088, EC 1.4.1.9). Catalysed by leucine dehydrogenase: ldh_1, ldh_2.
L-Leucine <=> 4-Methyl-2-oxopentanoate. L-Leucine + 2-Oxoglutarate <=> 4-Methyl-2-oxopentanoate + L-Glutamate (R01090, EC 2.6.1.42). Catalysed by branched-chain amino acid aminotransferase: ilvE.

Modules complete in this genome
Valine/isoleucine biosynthesis, pyruvate => valine / 2-oxobutanoate => isoleucine (M00019)
Isoleucine biosynthesis, threonine => 2-oxobutanoate => isoleucine (M00570)
Leucine biosynthesis, 2-oxoisovalerate => 2-oxoisocaproate (M00432)
